S-adenosylmethioninamine biosynthesis in Halovibrio variabilis

Class: Amine and polyamine biosynthesis. Proteins placed by automatic annotation (unreviewed entries).

Sub-pathway: S-adenosylmethioninamine from S-adenosyl-L-methionine
Step 1 of 1: adenosylmethionine decarboxylase (EC 4.1.1.50). Genes: speD (HVA01_09640, A0A511UNR9)
  S-adenosyl-L-methionine + H(+) = S-adenosyl 3-(methylsulfanyl)propylamine + CO2 [RHEA:15981]
